Prephenate biosynthesis in Acinetobacter rudis CIP 110305

Class: Metabolic intermediate biosynthesis. Proteins placed by automatic annotation (unreviewed entries).

Sub-pathway: prephenate from chorismate
Step 1 of 1: chorismate mutase (EC 5.4.99.5); prephenate dehydratase (EC 4.2.1.51). Genes: F945_02495 (S3NXT9)
  chorismate = prephenate [RHEA:13897]
  prephenate + H(+) = 3-phenylpyruvate + CO2 + H2O [RHEA:21648]
